MapMan bin: Secondary metabolism > nitrogen-containing secondary compounds > glucosinolates > glucosinolate synthesis > gamma-glutamyl peptidase
Species: Galdieria sulphuraria
Database: MapMan bin assignment (Mercator4 X4, Ensembl Plants 39)
Identifier: 9.3.3.1.7
Parent bin: Secondary metabolism > nitrogen-containing secondary compounds > glucosinolates > glucosinolate synthesis

Genes assigned to this bin (1):
- Gasu_38980 (glutamine amidotransferase, class I)
